# Methane metabolism - Buttiauxella ferragutiae
KEGG pathway bft00680
Organism: Buttiauxella ferragutiae (Prokaryotes > Bacteria > Enterobacteria > Buttiauxella)
Derived from the reference map by orthology, which does not show that the pathway is active here.
Class: Metabolism > Energy metabolism

Serine biosynthesis, glycerate-3P => serine (module M00020, complete in this genome):
(1) 3-Phospho-D-glycerate => 3-Phosphonooxypyruvate. 3-Phospho-D-glycerate + NAD+ <=> 3-Phosphonooxypyruvate + NADH + H+ (R01513, EC 1.1.1.95). Catalysed by D-3-phosphoglycerate dehydrogenase / 2-oxoglutarate reductase: serA (MNO13_03755).
(2) 3-Phosphonooxypyruvate => O-Phospho-L-serine. O-Phospho-L-serine + 2-Oxoglutarate <=> 3-Phosphonooxypyruvate + L-Glutamate (R04173, EC 2.6.1.52). Catalysed by phosphoserine aminotransferase: serC (MNO13_16700).
(3) O-Phospho-L-serine => L-Serine. O-Phospho-L-serine + H2O <=> L-Serine + Orthophosphate (R00582, EC 3.1.3.3). Catalysed by phosphoserine phosphatase: serB (MNO13_03100).

Formaldehyde assimilation, xylulose monophosphate pathway (module M00344, partly present):
(1) Formaldehyde => Glycerone. Reaction R01440. No gene is listed for this step.
(2) Glycerone => Glycerone phosphate. Reaction R01011. No gene is listed for this step.
(3) Glycerone phosphate <=> D-Fructose 1,6-bisphosphate. D-Fructose 1,6-bisphosphate <=> Glycerone phosphate + D-Glyceraldehyde 3-phosphate (R01068, EC 4.1.2.13). Catalysed by fructose-bisphosphate aldolase, class II: fbaA (MNO13_03700), MNO13_22660; fructose-bisphosphate aldolase, class I: fbaB (MNO13_07785).
(4) D-Fructose 1,6-bisphosphate => D-Fructose 6-phosphate. D-Fructose 1,6-bisphosphate + H2O <=> D-Fructose 6-phosphate + Orthophosphate (R00762, EC 3.1.3.11). Catalysed by fructose-1,6-bisphosphatase II: yggF (MNO13_03675), glpX (MNO13_23825); fructose-1,6-bisphosphatase I: fbp (MNO13_21745).

Further reactions:
  Glycine => L-Serine. 5,10-Methylenetetrahydrofolate + Glycine + H2O <=> Tetrahydrofolate + L-Serine (R00945, EC 2.1.2.1). Catalysed by glycine hydroxymethyltransferase: glyA (MNO13_05585).
  2-Phospho-D-glycerate <=> Phosphoenolpyruvate. 2-Phospho-D-glycerate <=> Phosphoenolpyruvate + H2O (R00658, EC 4.2.1.11). Catalysed by enolase 1/2/3: eno (MNO13_04540).
  Phosphoenolpyruvate => Oxaloacetate. Orthophosphate + Oxaloacetate <=> H2O + Phosphoenolpyruvate + CO2 (R00345, EC 4.1.1.31). Catalysed by phosphoenolpyruvate carboxylase: ppc (MNO13_23730).
  Oxaloacetate => (S)-Malate. (S)-Malate + NAD+ <=> Oxaloacetate + NADH + H+ (R00342, EC 1.1.1.37). Catalysed by malate dehydrogenase: mdh (MNO13_02240).
  Acetate <=> Acetyl phosphate. ATP + Acetate <=> ADP + Acetyl phosphate (R00315, EC 2.7.2.1). Catalysed by acetate kinase: ackA (MNO13_06870).
  Acetyl phosphate <=> Acetyl-CoA. Acetyl-CoA + Orthophosphate <=> CoA + Acetyl phosphate (R00230, EC 2.3.1.8). Catalysed by phosphate acetyltransferase: pta (MNO13_06865).
  Acetate <=> Acetyl-CoA. ATP + Acetate + CoA <=> AMP + Diphosphate + Acetyl-CoA (R00235, EC 6.2.1.1). Catalysed by acetyl-CoA synthetase: acs (MNO13_22685).
  (2R)-3-Sulfolactate => 3-Sulfopyruvate. (2R)-3-Sulfolactate + NAD+ <=> 3-Sulfopyruvate + NADH + H+ (R07136, EC 1.1.1.37). Catalysed by malate dehydrogenase: mdh.
  D-Fructose 6-phosphate => D-Fructose 1,6-bisphosphate. ATP + D-Fructose 6-phosphate <=> ADP + D-Fructose 1,6-bisphosphate (R00756, EC 2.7.1.11). Catalysed by 6-phosphofructokinase 1: pfkA (MNO13_23860); 6-phosphofructokinase 2: pfkB (MNO13_14745).
  L-Serine => 5,10-Methylenetetrahydromethanopterin. L-Serine + 5,6,7,8-Tetrahydromethanopterin <=> 5,10-Methylenetetrahydromethanopterin + Glycine + H2O (R09099, EC 2.1.2.1). Catalysed by glycine hydroxymethyltransferase: glyA.
  2-Phospho-D-glycerate <=> 3-Phospho-D-glycerate (R01518, EC 5.4.2.11, 5.4.2.12). Catalysed by 2,3-bisphosphoglycerate-dependent phosphoglycerate mutase: gpmA (MNO13_07190); 2,3-bisphosphoglycerate-independent phosphoglycerate mutase: gpmM (MNO13_23915); 2,3-bisphosphoglycerate-dependent phosphoglycerate mutase: gpmB (MNO13_03135).
  Formate => CO2. Formate + NAD+ <=> H+ + CO2 + NADH (R00519, EC 1.17.1.9). Catalysed by formate dehydrogenase major subunit: fdnG (MNO13_01300); formate dehydrogenase iron-sulfur subunit: fdxH (MNO13_01305); formate dehydrogenase subunit gamma: fdoI (MNO13_01310).
  CO2 => Formate. CO2 + Hydrogen <=> Formate (R12754, EC 1.17.98.5). Catalysed by formate dehydrogenase (hydrogenase) / hydrogen-dependent carbon dioxide reductase: fdhF (MNO13_00880), fdhF (MNO13_22680).
  Pyruvate => Phosphoenolpyruvate. ATP + Pyruvate + H2O <=> AMP + Phosphoenolpyruvate + Orthophosphate (R00199, EC 2.7.9.2). Catalysed by pyruvate, water dikinase: ppsA (MNO13_14605).
  S-(Hydroxymethyl)glutathione => S-Formylglutathione. S-(Hydroxymethyl)glutathione + NAD+ <=> S-Formylglutathione + NADH + H+ (R06983, EC 1.1.1.284). Catalysed by S-(hydroxymethyl)glutathione dehydrogenase / alcohol dehydrogenase: MNO13_12135.
  S-Formylglutathione => Formate. S-Formylglutathione + H2O <=> Formate + Glutathione (R00527, EC 3.1.2.12). Catalysed by S-formylglutathione hydrolase: fghA (MNO13_07425).

Modules complete in this genome:
  Serine biosynthesis, glycerate-3P => serine (M00020)
